# Cytoskeleton organisation > microfilament network > actin polymerisation > actin capping protein heterodimer

Organism: Calamus simplicifolius
Source: MapMan bin assignment (PLAZA 5.0)

Cytoskeleton organisation > microfilament network > actin polymerisation > actin capping protein heterodimer > component alpha (3):
CALSI_Maker00028715, CALSI_Maker00029548, CALSI_Maker00035150

Cytoskeleton organisation > microfilament network > actin polymerisation > actin capping protein heterodimer > component beta (2):
CALSI_Maker00020387, CALSI_Maker00022547

Identifier: 20.2.2.7
Parent bin: Cytoskeleton organisation > microfilament network > actin polymerisation
Child terms with annotated genes: Cytoskeleton organisation > microfilament network > actin polymerisation > actin capping protein heterodimer > component alpha (3); Cytoskeleton organisation > microfilament network > actin polymerisation > actin capping protein heterodimer > component beta (2)
